XMP biosynthesis via salvage pathway in Oenococcus kitaharae DSM 17330

Class: Purine metabolism. Proteins placed by automatic annotation (unreviewed entries).

Sub-pathway: XMP from xanthine
Step 1 of 1: xanthine phosphoribosyltransferase (EC 2.4.2.22). Genes: xpt (OKIT_1228, G9WFL9)
  XMP + diphosphate = xanthine + 5-phospho-alpha-D-ribose 1-diphosphate [RHEA:10800]
